Purine catabolism in Microbacterium gubbeenense DSM 15944
Subsystem of AGORA2 Microbacterium gubbeenense DSM 15944, a genome-scale metabolic model of Microbacterium gubbeenense DSM 15944, version 2.01. It holds 10 reactions and 7 genes.
Reactions are grouped by the subsystem they have in other AGORA2 strains.

1. 5aizc decarboxylase (5AIZCDC), EC 4.1.1.21
   5-amino-1-(5-phospho-D-ribosyl)imidazole-4-carboxylate + proton -> 5-amino-1-(5-phospho-D-ribosyl)imidazole + Carbon dioxide  (cytoplasm)
   Genes: (g.207197.CDS.1344 and g.207197.CDS.1794) or g.207197.CDS.1794 or g.207197.CDS.1344

2. Adenosine Deaminase (ADA), EC 3.5.4.4
   Adenosine + Water + proton -> Inosine + Ammonium  (cytoplasm)
   Genes: g.207197.CDS.1141

3. Purine-Nucleoside Phosphorylase (Inosine) (PUNP5), EC 2.4.2.1, 2.4.2.15
   Inosine + hydrogenphosphate <-> Hypoxanthine + alpha-D-Ribose 1-phosphate  (cytoplasm)
   Genes: g.207197.CDS.1171

4. Purine-Nucleoside Phosphorylase (Deoxyinosine) (PUNP6), EC 2.4.2.1, 2.4.2.4
   Deoxyinosine + hydrogenphosphate <-> 2-Deoxy-D-ribose 1-phosphate + Hypoxanthine  (cytoplasm)
   Genes: g.207197.CDS.1171

5. Purine-Nucleoside Phosphorylase (Deoxyadenosine) (PUNP2), EC 2.4.2.1
   2-deoxyadenosine + hydrogenphosphate <-> 2-Deoxy-D-ribose 1-phosphate + Adenine  (cytoplasm)
   Genes: g.207197.CDS.1171

6. Purine-Nucleoside Phosphorylase (Deoxyguanosine) (PUNP4), EC 2.4.2.1, 2.4.2.4
   Deoxyguanosine + hydrogenphosphate <-> 2-Deoxy-D-ribose 1-phosphate + Guanine  (cytoplasm)
   Genes: g.207197.CDS.1171

7. Guanine Deaminase (GUAD), EC 3.5.4.3
   Guanine + Water + proton -> Ammonium + Xanthine  (cytoplasm)
   Genes: g.207197.CDS.1141

8. Xanthine phosphoribosyltransferase, reversible (XPPTr), EC 2.4.2.22, 2.4.2.8
   Diphosphate + Xanthosine 5-phosphate <-> 5-Phospho-alpha-D-ribose 1-diphosphate + Xanthine  (cytoplasm)
   Genes: g.207197.CDS.2830

9. Purine-Nucleoside Phosphorylase (Guanosine) (PUNP3), EC 2.4.2.1, 2.4.2.15
   Guanosine + hydrogenphosphate <-> Guanine + alpha-D-Ribose 1-phosphate  (cytoplasm)
   Genes: g.207197.CDS.1171

10. 5-Nucleotidase (IMP) (NTD11), EC 3.1.3.5, 3.1.3.99
   Water + IMP -> Inosine + hydrogenphosphate  (cytoplasm)
   Genes: g.207197.CDS.396 or g.207197.CDS.374